One subsystem of ecModel_batch_curated (Yeast-Species-GEMs, ec_Lachancea_fermentati_GEM), a genome-scale metabolic model of Lachancea fermentati: 9 reactions and 4 genes.

reaction | equation | compartment | EC | gene rule | PMID
4-hydroxy-L-threonine synthase | 4-(phosphonooxy)-L-threonine + H2O => 4-hydroxy-L-threonine + phosphate | cytoplasm | 4.2.3.1 | A0A1G4M9G0_LACFM | -
pyridoxamine 5'-phosphate oxidase | H2O + oxygen + pyridoxamine 5'-phosphate => ammonium + hydrogen peroxide + pyridoxal 5'-phosphate | cytoplasm | 1.4.3.5 | A0A1G4MCV3_LACFM | -
pyridoxine 5'-phosphate oxidase (reversible) | hydrogen peroxide + pyridoxal 5'-phosphate => oxygen + pyridoxine 5'-phosphate | cytoplasm | 1.4.3.5 | A0A1G4MCV3_LACFM | -
pyridoxine 5'-phosphate oxidase | oxygen + pyridoxine 5'-phosphate => hydrogen peroxide + pyridoxal 5'-phosphate | cytoplasm | 1.4.3.5 | A0A1G4MCV3_LACFM | -
pyridoxine oxidase | oxygen + pyridoxine => hydrogen peroxide + pyridoxal | cytoplasm | 1.4.3.5 | A0A1G4MCV3_LACFM | -
pyridoxal oxidase | ammonium + 2 H2O + 0.5 oxygen + pyridoxal => 2 hydrogen peroxide + pyridoxamine | cytoplasm | 1.4.3.5 | A0A1G4MCV3_LACFM | -
threonine synthase | H2O + O-phospho-L-homoserine => L-threonine + phosphate | cytoplasm | 4.2.3.1 | A0A1G4M9G0_LACFM | -
pyridoxine kinase | ATP + pyridoxine => ADP + H+ + pyridoxine 5'-phosphate | cytoplasm | 2.7.1.35 | A0A1G4MG09_LACFM | -
phosphoserine transaminase (No1) | 3-phospho-hydroxypyruvate + L-glutamate + 1.225e-05 prot_A0A1G4MA57 => 2-oxoglutarate + 3-phospho-serine | cytoplasm | - | A0A1G4MA57_LACFM | -

Subsystem: Vitamin B6 metabolism